Organism: Acinetobacter amyesii. Proteins placed by automatic annotation (unreviewed entries).

Member: diacylglycerol O-acyltransferase (EC 2.3.1.20). Genes: B1202_07660 (A0A1T1H1D6)
  an acyl-CoA + a 1,2-diacyl-sn-glycerol = a triacyl-sn-glycerol + CoA [RHEA:10868]

Pathway: triacylglycerol biosynthesis (glycerolipid metabolism) in Acinetobacter amyesii.
